One subsystem of Photobacterium_phosphoreum_S49_bc44_testmultiplegenomes (TheMEMOLab/SalmonMicrobialGenomeAtlas_SMGA), a genome-scale metabolic model of Photobacterium phosphoreum: 14 reactions and 15 genes.
The model file names no subsystems; reactions are grouped by the subsystem or pathway that their identifiers have in BiGG, VMH, KEGG or MetaCyc, so a group may be only a fragment of its pathway.

- ATP + D-Ribose => H+ + ADP + Alpha-D-Ribose 5-phosphate in the cytosol. ATP D ribose 5 phosphotransferase (EC 2.7.1.15), encoded by Photobacterium_phosphoreum_S49_bc44__testmultiplegenomes.RAST.CDS.3999 or Photobacterium_phosphoreum_S49_bc44__testmultiplegenomes.RAST.CDS.4000.
- ATP + Alpha-D-Ribose 5-phosphate <=> H+ + AMP + 5-Phospho-alpha-D-ribose 1-diphosphate in the cytosol. ATP D ribose 5 phosphate diphosphotransferase (EC 2.7.6.1), encoded by Photobacterium_phosphoreum_S49_bc44__testmultiplegenomes.RAST.CDS.2679.
- Alpha-D-Ribose 5-phosphate <=> D-Ribulose 5-phosphate in the cytosol. D ribose 5 phosphate aldose ketose isomerase (EC 5.3.1.6), encoded by Photobacterium_phosphoreum_S49_bc44__testmultiplegenomes.RAST.CDS.2434.
- D-Ribulose 5-phosphate <=> D-Xylulose 5-phosphate in the cytosol. D Ribulose 5 phosphate 3 epimerase (EC 5.1.3.1), encoded by Photobacterium_phosphoreum_S49_bc44__testmultiplegenomes.RAST.CDS.2168.
- Glyceraldehyde 3-phosphate + Sedoheptulose 7-phosphate <=> Alpha-D-Ribose 5-phosphate + D-Xylulose 5-phosphate in the cytosol. Sedoheptulose 7 phosphate D glyceraldehyde 3 phosphate glycolaldehyde transferase (EC 2.2.1.1), encoded by Photobacterium_phosphoreum_S49_bc44__testmultiplegenomes.RAST.CDS.4249 or Photobacterium_phosphoreum_S49_bc44__testmultiplegenomes.RAST.CDS.2415.
- Alpha-D-Ribose 1-phosphate <=> Alpha-D-Ribose 5-phosphate in the cytosol. D Ribose 1 5 phosphomutase (EC 5.4.2.2, 5.4.2.7), encoded by Photobacterium_phosphoreum_S49_bc44__testmultiplegenomes.RAST.CDS.1337.
- ATP + 2-Dehydro-3-deoxy-D-gluconate => H+ + ADP + 2-Dehydro-3-deoxy-D-gluconate 6-phosphate in the cytosol. ATP 2 dehydro 3 deoxy D gluconate 6 phosphotransferase (EC 2.7.1.178, 2.7.1.45), encoded by Photobacterium_phosphoreum_S49_bc44__testmultiplegenomes.RAST.CDS.3986 or Photobacterium_phosphoreum_S49_bc44__testmultiplegenomes.RAST.CDS.3128.
- 2-Dehydro-3-deoxy-D-gluconate 6-phosphate => Pyruvate + Glyceraldehyde 3-phosphate in the cytosol. 2 dehydro 3 deoxy D gluconate 6 phosphate D glyceraldehyde 3 phosphate lyase (EC 4.1.2.-, 4.1.2.14), encoded by Photobacterium_phosphoreum_S49_bc44__testmultiplegenomes.RAST.CDS.3984.
- 2-Deoxy-D-ribose 5-phosphate <=> Acetaldehyde + Glyceraldehyde 3-phosphate in the cytosol. 2 deoxy D ribose 5 phosphate acetaldehyde lyase D glyceraldehyde 3 phosphate forming (EC 4.1.2.4), encoded by Photobacterium_phosphoreum_S49_bc44__testmultiplegenomes.RAST.CDS.1340.
- Glyceraldehyde 3-phosphate + Sedoheptulose 7-phosphate <=> D-Fructose 6-phosphate + D-Erythrose 4-phosphate in the cytosol. sedoheptulose 7 phosphate D glyceraldehyde 3 phosphate glyceronetransferase (EC 2.2.1.2), encoded by Photobacterium_phosphoreum_S49_bc44__testmultiplegenomes.RAST.CDS.4250.
- H2O + 6-phospho-D-glucono-1,5-lactone => H+ + 6-Phospho-D-gluconate in the cytosol. 6 Phospho D glucono 1 5 lactone lactonohydrolase (EC 3.1.1.31), encoded by Photobacterium_phosphoreum_S49_bc44__testmultiplegenomes.RAST.CDS.3209.
- NADP+ + 6-Phospho-D-gluconate => CO2 + NADPH + D-Ribulose 5-phosphate in the cytosol. 6 phospho D gluconate NADP plus 2 oxidoreductase decarboxylating (EC 1.1.1.351, 1.1.1.44), encoded by Photobacterium_phosphoreum_S49_bc44__testmultiplegenomes.RAST.CDS.3210 or Photobacterium_phosphoreum_S49_bc44__testmultiplegenomes.RAST.CDS.3210.
- 2-Deoxy-D-ribose 1-phosphate <=> 2-Deoxy-D-ribose 5-phosphate in the cytosol. 2 deoxy D ribose 1 phosphate 1 5 phosphomutase (EC 5.4.2.7), encoded by Photobacterium_phosphoreum_S49_bc44__testmultiplegenomes.RAST.CDS.1337.
- H+ + ADP + 2-Deoxy-D-ribose 5-phosphate <=> ATP + Deoxyribose in the cytosol. R02750 (EC 2.7.1.15), encoded by Photobacterium_phosphoreum_S49_bc44__testmultiplegenomes.RAST.CDS.4000 or Photobacterium_phosphoreum_S49_bc44__testmultiplegenomes.RAST.CDS.3999.

Genes: Photobacterium_phosphoreum_S49_bc44__testmultiplegenomes.RAST.CDS.2679, Photobacterium_phosphoreum_S49_bc44__testmultiplegenomes.RAST.CDS.3999, Photobacterium_phosphoreum_S49_bc44__testmultiplegenomes.RAST.CDS.4000, Photobacterium_phosphoreum_S49_bc44__testmultiplegenomes.RAST.CDS.2434, Photobacterium_phosphoreum_S49_bc44__testmultiplegenomes.RAST.CDS.1337, Photobacterium_phosphoreum_S49_bc44__testmultiplegenomes.RAST.CDS.1340, Photobacterium_phosphoreum_S49_bc44__testmultiplegenomes.RAST.CDS.3210, Photobacterium_phosphoreum_S49_bc44__testmultiplegenomes.RAST.CDS.2168, Photobacterium_phosphoreum_S49_bc44__testmultiplegenomes.RAST.CDS.3986, Photobacterium_phosphoreum_S49_bc44__testmultiplegenomes.RAST.CDS.3128, Photobacterium_phosphoreum_S49_bc44__testmultiplegenomes.RAST.CDS.4249, Photobacterium_phosphoreum_S49_bc44__testmultiplegenomes.RAST.CDS.2415, Photobacterium_phosphoreum_S49_bc44__testmultiplegenomes.RAST.CDS.4250, Photobacterium_phosphoreum_S49_bc44__testmultiplegenomes.RAST.CDS.3209, Photobacterium_phosphoreum_S49_bc44__testmultiplegenomes.RAST.CDS.3984

Subsystem: Pentose phosphate pathway